DTTP biosynthesis in Vibrio genomosp. F6 str. FF-238

Class: Pyrimidine metabolism. Proteins placed by automatic annotation (unreviewed entries).

Member: thymidylate synthase (EC 2.1.1.45). Genes: thyA (A130_15590, A0A1E5CZH8)
  dUMP + (6R)-5,10-methylene-5,6,7,8-tetrahydrofolate = 7,8-dihydrofolate + dTMP [RHEA:12104]
